Organism: Weizmannia acidilactici. Proteins placed by automatic annotation (unreviewed entries).

Sub-pathway: S-adenosyl-L-methionine from L-methionine
Step 1 of 1: methionine adenosyltransferase (EC 2.5.1.6). Genes: metK (BpJC7_06730, A0A5J4JFW7)
  L-methionine + ATP + H2O = S-adenosyl-L-methionine + phosphate + diphosphate [RHEA:21080]

Pathway: S-adenosyl-L-methionine biosynthesis (amino-acid biosynthesis) in Weizmannia acidilactici.
